UMP biosynthesis via de novo pathway in Thauera linaloolentis 47Lol = DSM 12138

Class: Pyrimidine metabolism. Proteins placed by automatic annotation (unreviewed entries).

Sub-pathway: (S)-dihydroorotate from bicarbonate
Step 1 of 3: carbamoyl-phosphate synthase (glutamine-hydrolyzing) (EC 6.3.5.5); glutaminase (EC 3.5.1.2). Genes: carA (C666_03285, N6ZCY6)
  hydrogencarbonate + L-glutamine + 2 ATP + H2O = carbamoyl phosphate + L-glutamate + 2 ADP + phosphate + 2 H(+) [RHEA:18633]
  L-glutamine + H2O = L-glutamate + NH4(+) [RHEA:15889]
Step 1 of 3: carbamoyl-phosphate synthase (glutamine-hydrolyzing) (EC 6.3.5.5); carbamoyl-phosphate synthase (ammonia) (EC 6.3.4.16). Genes: carB (C666_03290, N6YEV4)
  hydrogencarbonate + L-glutamine + 2 ATP + H2O = carbamoyl phosphate + L-glutamate + 2 ADP + phosphate + 2 H(+) [RHEA:18633]
  hydrogencarbonate + NH4(+) + 2 ATP = carbamoyl phosphate + 2 ADP + phosphate + 2 H(+) [RHEA:18029]
Step 2 of 3: aspartate carbamoyltransferase (EC 2.1.3.2). Genes: pyrB (C666_06370, N6YD29)
  carbamoyl phosphate + L-aspartate = N-carbamoyl-L-aspartate + phosphate + H(+) [RHEA:20013]
Step 3 of 3: dihydroorotase (EC 3.5.2.3). Genes: pyrC (C666_14715, N6XVE9)
  (S)-dihydroorotate + H2O = N-carbamoyl-L-aspartate + H(+) [RHEA:24296]

Sub-pathway: orotate from (S)-dihydroorotate (quinone route)
Step 1 of 1: dihydroorotate dehydrogenase (quinone) (EC 1.3.5.2). Genes: pyrD (C666_08435, N6Z1Q1)
  (S)-dihydroorotate + a quinone = orotate + a quinol [RHEA:30187]

Sub-pathway: UMP from orotate
Step 1 of 2: orotate phosphoribosyltransferase (EC 2.4.2.10). Genes: pyrE (C666_16320, N6YYE3)
  orotidine 5'-phosphate + diphosphate = orotate + 5-phospho-alpha-D-ribose 1-diphosphate [RHEA:10380]
Step 2 of 2: orotidine-5'-phosphate decarboxylase (EC 4.1.1.23). Genes: pyrF (C666_18160, N6YNN8)
  orotidine 5'-phosphate + H(+) = UMP + CO2 [RHEA:11596]
